Organism: Malus domestica
Source: MapMan bin assignment (PLAZA 5.0)

Genes assigned to this bin (1):
- MD07G1110600

MapMan bin: Phytohormone action > strigolactone > biosynthesis > carotenoid cleavage dioxygenase (CCD7)
Identifier: 11.9.1.2
Parent bin: Phytohormone action > strigolactone > biosynthesis
